Organism: Brassica oleracea
Source: MapMan bin assignment (PLAZA 5.0)

Genes assigned to this bin (9):
BolC1t05454H BolC2t06044H BolC3t12655H BolC3t15636H BolC3t17038H BolC5t29331H BolC5t33870H BolC5t34512H BolC9t60152H

MapMan bin: External stimuli response > toxic compounds > heavy metal > metallothionein
Identifier: 26.7.1.1
Parent bin: External stimuli response > toxic compounds > heavy metal
